Regulon: LOC104827637 targets
Species: Tarenaya hassleriana
Database: PlantRegMap
Product: homeobox-leucine zipper protein ATHB-7-like
Method: promoter scan with the factor's binding motif, no further support

Genes with the motif in their promoter (295):
LOC104816187, LOC104818895, LOC104801500, LOC104826200, LOC104817857, LOC104823869, LOC104811828, LOC104811467, LOC104799192, LOC104804513, LOC104826355, LOC104812960, LOC104799590, LOC104803513, LOC104803519, LOC104813741, LOC104819762, LOC104805309, LOC104824791, LOC104818307, LOC104805386, LOC104802016, LOC104823049, LOC104798328, LOC104813867,
LOC104798472, LOC104823201, LOC104822944, LOC104815569, LOC104804473, LOC104824403, LOC104822532, LOC104801998, LOC104812513, LOC104819029, LOC104810182, LOC104821398, LOC104813764, LOC104823222, LOC104805409, LOC104805876, LOC104816474, LOC104802854, LOC104819015, LOC104800436, LOC104812830, LOC104811491, LOC104805884, LOC104815490, LOC104822992,
LOC104823700, LOC104802749, LOC104815230, LOC104804151, LOC104826236, LOC104805751, LOC104809441, LOC104820087, LOC104819659, LOC104803671, LOC104827094, LOC104827034, LOC104826441, LOC104810660, LOC104822863, LOC104816289, LOC104819896, LOC104800855, LOC104799568, LOC104804694, LOC104808516, LOC104827578, LOC104811301, LOC104822864, LOC104823041,
LOC104818660, LOC104803454, LOC104808843, LOC104821873, LOC104821108, LOC104816312, LOC104803427, LOC104813365, LOC104824158, LOC104804267, LOC104802514, LOC104808765, LOC104823827, LOC104811735, LOC104806710, LOC104805989, LOC104819235, LOC104810054, LOC104825592, LOC104804247, LOC104823050, LOC104799589, LOC104820092, LOC104824961, LOC104817232,
LOC104809833, LOC104801773, LOC104799644, LOC104810691, LOC104801592, LOC104813448, LOC104805334, LOC104812634, LOC104804212, LOC104816844, LOC104810697, LOC104824124, LOC104826580, LOC104814103, LOC104824574, LOC104821577, LOC104808316, LOC104815024, LOC104800139, LOC104818558, LOC104824676, LOC104813400, LOC104825480, LOC104814711, LOC104809952,
LOC104818875, LOC104812300, LOC104827014, LOC104807913, LOC104821309, TRNAE-UUC, LOC104802098, LOC104816188, LOC104807885, LOC104810678, LOC104801833, LOC104810809, LOC104798514, LOC104806241, LOC104813258, LOC104815047, LOC104806589, LOC104809956, LOC104810773, LOC104800234, LOC104804546, LOC104822667, LOC104822137, LOC104813312, LOC104804148,
LOC104810683, LOC104801957, LOC104810057, LOC104821756, LOC104808672, LOC104801774, LOC104827440, LOC104803420, LOC104807624, LOC104800193, LOC104799744, LOC104822993, LOC104824451, LOC104818009, LOC104808257, LOC104801996, LOC104798756, LOC104822738, LOC104824480, LOC104810775, LOC104826764, LOC104815312, LOC104818011, LOC104817601, LOC104814647,
LOC104805869, LOC104815221, LOC104821943, LOC104821576, LOC104813967, LOC104826147, LOC104813877, LOC104805196, LOC104815328, LOC104816148, LOC104803491, LOC104825844, LOC104815134, LOC104818010, LOC104799872, LOC104801621, LOC104799592, LOC104814799, LOC104809702, LOC104812131, LOC104824473, LOC104804815, LOC104814373, LOC104803001, LOC104820635,
LOC104823285, LOC104807714, LOC104825470, LOC104826028, LOC104811336, LOC104823432, LOC104810159, LOC104815509, LOC104806437, LOC104803636, LOC104807565, LOC104815792, LOC104826908, LOC104813267, LOC104818314, LOC104801753, LOC104808599, LOC104825540, LOC104817922, LOC104823935, LOC104800192, LOC104818033, LOC104809350, LOC104807932, LOC104817129,
LOC104808083, LOC104825855, LOC104799850, LOC104805799, LOC104806813, LOC104818008, LOC104819601, LOC104813449, LOC104799702, LOC104811551, LOC104813359, LOC104813663, LOC104822250, TRNAA-AGC, LOC104817923, LOC104816904, LOC104822730, LOC104826952, LOC104801487, LOC104820209, LOC104826278, LOC104812018, LOC104822674, LOC104823070, LOC104809208,
LOC104813876, LOC104821172, LOC104809876, LOC104803430, LOC104821567, LOC104814264, LOC104824702, LOC104812943, LOC104813953, LOC104824806, LOC104823042, LOC104806325, LOC104825372, LOC104821818, LOC104822506, LOC104823761, LOC104816840, LOC104799923, LOC104819109, LOC104799178, LOC104812946, LOC104822768, LOC104805408, LOC104826249, LOC104806225,
LOC104806436, LOC104821578, LOC104806737, LOC104819859, LOC104825707, LOC104798620, LOC104825398, LOC104800568, LOC104819066, LOC104822167, LOC104824171, LOC104814223, LOC104820647, LOC104805652, LOC104811016, LOC104803089, LOC104824234, LOC104800352, LOC104804796, LOC104827305
